Lyases: carbon-oxygen lyases (EC 4.2) in the metabolic network rhea_THEAC of Thermoplasma acidophilum (strain ATCC 25905 / DSM 1728 / JCM 9062 / NBRC 15155 / AMRC-C165)

- 3-dehydroquinate synthase: 7-phospho-2-dehydro-3-deoxy-D-arabino-heptonate <=> 3-dehydroquinate + phosphate [generic compartment 1]. Genes: Ta0285. EC 4.2.3.4
- 3-dehydroquinate dehydratase: 3-dehydroshikimate + H2O <=> 3-dehydroquinate [generic compartment 1]. Genes: Ta0116. EC 4.2.1.10
- DNA-(apurinic or apyrimidinic site) lyase: a 5'-end 5'-phospho-2'-deoxyribonucleoside-DNA + a 3'-end 2'-deoxyribonucleotide-(2,3-dehydro-2,3-deoxyribose 5'-phosphate)-DNA <=> 2'-deoxyribonucleotide-(2'-deoxyribose 5'-phosphate)-2'-deoxyribonucleotide-DNA [generic compartment 1]. Genes: Ta0014. EC 4.2.99.18
- tryptophan synthase: L-tryptophan + D-glyceraldehyde 3-phosphate + H2O <=> (1S,2R)-1-C-(indol-3-yl)glycerol 3-phosphate + L-serine [generic compartment 1]. Genes: Ta0669. EC 4.2.1.20
- urocanate hydratase: trans-urocanate + H2O <=> 4-imidazolone-5-propanoate [generic compartment 1]. Genes: Ta0239. EC 4.2.1.49
- chorismate synthase: 5-O-(1-carboxyvinyl)-3-phosphoshikimate <=> chorismate + phosphate [generic compartment 1]. Genes: Ta0824. EC 4.2.3.5
- phosphopyruvate hydratase: (2R)-2-phosphoglycerate <=> phosphoenolpyruvate + H2O [generic compartment 1]. Genes: Ta0882. EC 4.2.1.11
